Ethylene biosynthesis via 2-oxoglutarate in Phytopseudomonas daroniae

Class: Alkene biosynthesis. Proteins placed by automatic annotation (unreviewed entries).

Other members. Genes: DNK06_12210 (A0A4Q9QLK3)
